2932264.3 (emmamglass/ProbioticsAndWomensHealth): Pentose and glucuronate interconversions
Organism: Bowdeniella massiliensis
8 reactions and 11 genes.
The model file names no subsystems; reactions are grouped by the subsystem or pathway that their identifiers have in BiGG, VMH, KEGG or MetaCyc, so a group may be only a fragment of its pathway.
The model names genes by KEGG entries, such as gez:FE251_01945. These are probably homologs, not this organism's own genes.

1. GALU, EC 2.7.7.9
   Glucose-1-phosphate + UTP <=> UDP-glucose + PPi  (cytosol)
   Genes: gez:FE251_01945

2. D-xylose:NADP+ 1-oxidoreductase, EC 1.1.1.179
   beta-D-Xylose + NADP <=> D-Xylonolactone + NADPH + H+  (cytosol)
   Genes: pkb:B4V02_20495

3. 2,5-dioxopentanoate:NADP+ 5-oxidoreductase, EC 1.2.1.26, 1.2.1.3
   2,5-Dioxopentanoate + H2O + NADP <=> NADPH + 2-Oxoglutarate + 2 H+  (cytosol)
   Genes: pfla:Pflav_012210 or sld:T261_0279

4. 2-Dehydro-3-deoxy-D-gluconate:NAD+ 5-oxidoreductase, EC 1.1.1.125, 1.1.1.127
   NAD + 2-keto-3-deoxygluconate <=> 2,5-Diketo-3-deoxy-D-gluconate + NADH + H+  (cytosol)
   Genes: sth:STH2303

5. D-xylose aldose-ketose-isomerase, EC 5.3.1.5
   alpha-D-Xylose <=> D-Lyxulose  (cytosol)
   Genes: asla:NCTC11923_00041

6. Xylulokinase, EC 2.7.1.17
   D-Lyxulose + ATP <=> D-Xylulose5-phosphate + ADP + H+  (cytosol)
   Genes: moy:CVS54_03320 or mcu:HMPREF0573_11592 or plk:CIK06_05635

7. D-Altronate:NAD+ 3-oxidoreductase, EC 1.1.1.58
   D-Altronate + NAD <=> D-Tagaturonate + NADH + H+  (cytosol)
   Genes: sbu:SpiBuddy_3010

8. Atp:L-Xylulose 1-Phosphotransferase, EC 2.7.1.5
   L-Lyxulose + ATP <=> L-Xylulose 1-phosphate + ADP + H+  (cytosol)
   Genes: strd:NI25_02720